Pathway: Riboflavin metabolism - Candidatus Ruthia endofausta
KEGG pathway reo00740
Organism: Candidatus Ruthia endofausta (Prokaryotes > Bacteria > other Gammaproteobacteria > Ruthturnera)
The steps and any description are KEGG's general ones. This genome's genes are matched to them by orthology.
Class: Metabolism > Metabolism of cofactors and vitamins

## Riboflavin biosynthesis, plants and bacteria, GTP => riboflavin/FMN/FAD (module M00125, partly present)
(1) GTP => 2,5-Diamino-6-(5-phospho-D-ribosylamino)pyrimidin-4(3H)-one. GTP + 4 H2O <=> Formate + 2,5-Diamino-6-(5-phospho-D-ribosylamino)pyrimidin-4(3H)-one + 2 Orthophosphate (R00425, EC 3.5.4.25). Catalysed by 3,4-dihydroxy 2-butanone 4-phosphate synthase / GTP cyclohydrolase II: ribB (HUE58_02220).
(2) 2,5-Diamino-6-(5-phospho-D-ribosylamino)pyrimidin-4(3H)-one => 5-Amino-6-(5'-phosphoribosylamino)uracil. 2,5-Diamino-6-(5-phospho-D-ribosylamino)pyrimidin-4(3H)-one + H2O <=> 5-Amino-6-(5'-phosphoribosylamino)uracil + Ammonia (R03459, EC 3.5.4.26). Catalysed by diaminohydroxyphosphoribosylaminopyrimidine deaminase / 5-amino-6-(5-phosphoribosylamino)uracil reductase: ribD (HUE58_00105).
(3) 5-Amino-6-(5'-phosphoribosylamino)uracil => 5-Amino-6-(5'-phospho-D-ribitylamino)uracil. 5-Amino-6-(5'-phospho-D-ribitylamino)uracil + NADP+ <=> 5-Amino-6-(5'-phosphoribosylamino)uracil + NADPH + H+ (R03458, EC 1.1.1.193). Catalysed by diaminohydroxyphosphoribosylaminopyrimidine deaminase / 5-amino-6-(5-phosphoribosylamino)uracil reductase: ribD.
(4) 5-Amino-6-(5'-phospho-D-ribitylamino)uracil => 5-Amino-6-(1-D-ribitylamino)uracil. Reaction R07280. No gene is listed for this step.
(5) New starting compound: D-Ribulose 5-phosphate => L-3,4-Dihydroxybutan-2-one 4-phosphate. D-Ribulose 5-phosphate <=> L-3,4-Dihydroxybutan-2-one 4-phosphate + Formate (R07281, EC 4.1.99.12). Catalysed by 3,4-dihydroxy 2-butanone 4-phosphate synthase / GTP cyclohydrolase II: ribB.
(6) 5-Amino-6-(1-D-ribitylamino)uracil + L-3,4-Dihydroxybutan-2-one 4-phosphate => 6,7-Dimethyl-8-(D-ribityl)lumazine. 5-Amino-6-(1-D-ribitylamino)uracil + L-3,4-Dihydroxybutan-2-one 4-phosphate <=> 6,7-Dimethyl-8-(D-ribityl)lumazine + 2 H2O + Orthophosphate (R04457, EC 2.5.1.78). Catalysed by 6,7-dimethyl-8-ribityllumazine synthase: HUE58_02225.
(7) 6,7-Dimethyl-8-(D-ribityl)lumazine => Riboflavin. 2 6,7-Dimethyl-8-(D-ribityl)lumazine <=> Riboflavin + 5-Amino-6-(1-D-ribitylamino)uracil (R00066, EC 2.5.1.9). Catalysed by riboflavin synthase: HUE58_02215.
(8) Riboflavin => FMN. ATP + Riboflavin <=> ADP + FMN (R00549, EC 2.7.1.26). Catalysed by riboflavin kinase / FMN adenylyltransferase: ribF (HUE58_05715).
(9) FMN => FAD. ATP + FMN <=> Diphosphate + FAD (R00161, EC 2.7.7.2). Catalysed by riboflavin kinase / FMN adenylyltransferase: ribF.

## Further reactions
Dimethylallyl phosphate + Reduced FMN => Prenylated FMNH2. Dimethylallyl phosphate + Reduced FMN <=> Prenylated FMNH2 + Orthophosphate (R11225, EC 2.5.1.129). Catalysed by flavin prenyltransferase: HUE58_03820.

## Compounds on the reference map, across all species
FAD; GTP; FMN; D-Ribulose 5-phosphate; Dimethylallyl diphosphate; Riboflavin; Ribitol; Reduced riboflavin; 5-Amino-6-(5'-phosphoribosylamino)uracil; 2,5-Diamino-6-(5-phospho-D-ribosylamino)pyrimidin-4(3H)-one; FADH2; Prenol; Lumichrome; Reduced FMN; Dimethylbenzimidazole; 6,7-Dimethyl-8-(D-ribityl)lumazine; 5-Amino-6-(5'-phospho-D-ribitylamino)uracil; 5-Amino-6-(1-D-ribitylamino)uracil; 7-Hydroxy-6-methyl-8-ribityllumazine; L-3,4-Dihydroxybutan-2-one 4-phosphate; 2-Amino-5-formylamino-6-(5-phospho-D-ribosylamino)pyrimidin-4(3H)-one; 2,5-Diamino-6-(5-phospho-D-ribitylamino)pyrimidin-4(3H)-one; Dimethylallyl phosphate; Prenylated FMNH2

## Related pathways
Pentose phosphate pathway; Pentose and glucuronate interconversions; Purine metabolism; Porphyrin metabolism; Terpenoid backbone biosynthesis
